Sulfur relay system - Rugamonas sp. DEMB1
KEGG pathway rug04122
Organism: Rugamonas sp. DEMB1 (Prokaryotes > Bacteria > Betaproteobacteria > Rugamonas)
The steps and any description are KEGG's general ones. This genome's genes are matched to them by orthology.
Class: Genetic Information Processing > Folding, sorting and degradation

Interactions and regulation (reference wiring, genes placed by orthology)
  QC826_07805 [iscS]/QC826_27655 [iscS] activates QC826_24610 [TST].
  QC826_07805 [iscS]/QC826_27655 [iscS] activates QC826_22390 [tusA].
  moaD/QC826_28390 [moaD] binds QC826_28080 [moeB].
  moaD/QC826_28390 [moaD] activates moaE.
  QC826_07805 [iscS]/QC826_27655 [iscS] activates QC826_28080 [moeB].

Genes
  QC826_07805: IscS subfamily cysteine desulfurase [K04487; EC 2.8.1.7]
  QC826_27655: aminotransferase class V-fold PLP-dependent enzyme [K04487; EC 2.8.1.7]
  QC826_24610: sulfurtransferase [K01011; EC 2.8.1.1, 2.8.1.2]
  QC826_22390: sulfurtransferase TusA family protein [K04085; EC 2.8.1.-]
  mnmA (QC826_00600): tRNA 2-thiouridine(34) synthase MnmA [K00566; EC 2.8.1.13]
  moaE (QC826_09105): molybdopterin synthase catalytic subunit MoaE [K03635; EC 2.8.1.12]
  moaA (QC826_05235): GTP 3',8-cyclase MoaA [K03639; EC 4.1.99.22]
  moaD (QC826_12575): molybdopterin converting factor subunit 1 [K03636]
  QC826_28390: MoaD/ThiS family protein [K03636]
  QC826_28080: HesA/MoeB/ThiF family protein [K21029; EC 2.7.7.80]
  moaC (QC826_01555): cyclic pyranopterin monophosphate synthase MoaC [K03637; EC 4.6.1.17]
  mog (QC826_02095): molybdopterin adenylyltransferase [K03831; EC 2.7.7.75]
  thiS (QC826_24700): sulfur carrier protein ThiS [K03154]
